One subsystem of KBase model GCF_000023945.1, a genome-scale metabolic model of Halorhabdus utahensis DSM 12940: 12 reactions and 14 genes.
The model file names no subsystems; reactions are grouped by the subsystem or pathway that their identifiers have in BiGG, VMH, KEGG or MetaCyc, so a group may be only a fragment of its pathway.

reaction | equation | compartment | EC | gene rule | PMID
L-Aspartic acid:oxygen oxidoreductase (deaminating) | H2O + O2 + L-Aspartate -> NH3 + H2O2 + Oxaloacetate | cytosol | 1.4.3.16, 1.4.3.2 | HUTA_RS07705 | -
L-Aspartate:2-oxoglutarate aminotransferase | 2-Oxoglutarate + L-Aspartate <-> L-Glutamate + Oxaloacetate | cytosol | 2.6.1.1 | HUTA_RS12465 and HUTA_RS14000 and HUTA_RS03475 | -
L-glutamine:D-fructose-6-phosphate isomerase (deaminating) | L-Glutamine + D-fructose-6-phosphate <-> L-Glutamate + D-Glucosamine phosphate | cytosol | 2.6.1.16 | glmS and glmS | -
L-Glutamate:NAD+ oxidoreductase (deaminating) | H2O + NAD + L-Glutamate <-> NADH + NH3 + 2-Oxoglutarate + H+ | cytosol | 1.4.1.2, 1.4.1.3, 1.4.1.4 | HUTA_RS02900 | -
L-Glutamate:NADP+ oxidoreductase (deaminating) | H2O + NADP + L-Glutamate <-> NADPH + NH3 + 2-Oxoglutarate + H+ | cytosol | 1.4.1.3, 1.4.1.4 | HUTA_RS02900 | -
L-Glutamate:NADP+ oxidoreductase (transaminating) | NADP + 2 L-Glutamate <-> NADPH + 2-Oxoglutarate + L-Glutamine + H+ | cytosol | 1.4.1.13 | gltB and HUTA_RS06955 and gltD | -
L-aspartate:L-glutamine amido-ligase (AMP-forming) | H2O + ATP + L-Aspartate + L-Glutamine -> PPi + AMP + L-Glutamate + 2 H+ + L-Asparagine | cytosol | 6.3.5.4 | HUTA_RS03585 | -
L-Glutamate:ammonia ligase (ADP-forming) | ATP + NH3 + L-Glutamate -> ADP + Phosphate + L-Glutamine + H+ | cytosol | 6.3.1.2 | HUTA_RS07495 | -
L-Alanine:2-oxoglutarate aminotransferase | Pyruvate + L-Glutamate -> 2-Oxoglutarate + L-Alanine | cytosol | 2.6.1.2 | - | -
L-Asparagine amidohydrolase | H2O + L-Asparagine -> NH3 + L-Aspartate | cytosol | 3.5.1.1, 3.5.1.38 | HUTA_RS02045 | -
L-Citrulline:L-aspartate ligase (AMP-forming) | ATP + L-Aspartate + Citrulline <-> PPi + AMP + 2 H+ + L-Argininosuccinate | cytosol | 6.3.4.5 | HUTA_RS07340 | -
2-(Nomega-L-arginino)succinate arginine-lyase (fumarate-forming) | L-Argininosuccinate <-> L-Arginine + Fumarate | cytosol | 4.3.2.1 | argH | -

Subsystem: Alanine, aspartate and glutamate metabolism